Glutamine biosynthesis in Pseudoclostridium thermosuccinogenes DSM 5807

Genome GCF_002896855.1 (Clostridia); 6 of 6 orthologous groups present.

- GdhA, Glutamate dehydrogenase (COG0334; EC 1.4.1.2;EC 1.4.1.4): CDO33_RS15345 (WP_103081398.1, 445 aa)
- GlnA, Glutamine synthetase (COG0174; EC 6.3.1.2): CDO33_RS10560 (WP_103081613.1, 644 aa), CDO33_RS18090 (WP_103081687.1, 444 aa)
- GltB1, Glutamate synthase domain 1 (COG0067; EC 1.4.1.13): CDO33_RS06035 (WP_103080281.1, 1530 aa)
- GltB2, Glutamate synthase domain 2 (COG0069; EC 1.4.1.13): CDO33_RS06035 (WP_103080281.1, 1530 aa)
- GltB3, Glutamate synthase domain 3 (COG0070; EC 1.4.1.13): CDO33_RS06035 (WP_103080281.1, 1530 aa)
- GltD, NADPH-dependent glutamate synthase small chain (COG0493; EC 1.4.1.13): CDO33_RS06040 (WP_103080232.1, 494 aa), CDO33_RS15355 (WP_103081400.1, 464 aa), CDO33_RS17360 (WP_242973936.1, 892 aa), CDO33_RS21360 (WP_242973937.1, 259 aa)
